Organism: Piscinibacter aquaticus. Proteins placed by automatic annotation (unreviewed entries).

Sub-pathway: ADP-L-glycero-beta-D-manno-heptose from D-glycero-beta-D-manno-heptose 7-phosphate
Step 4 of 4: ADP-glyceromanno-heptose 6-epimerase (EC 5.1.3.20). Genes: rfaD (FSC37_05575, A0A5C6TYH9)
  ADP-D-glycero-beta-D-manno-heptose = ADP-L-glycero-beta-D-manno-heptose [RHEA:17577]

Pathway: ADP-L-glycero-beta-D-manno-heptose biosynthesis (nucleotide-sugar biosynthesis) in Piscinibacter aquaticus.
